A KEGG organism pathway
Organism: Maniola jurtina (meadow brown) (Eukaryotes > Animals > Insects > Lepidoptera)
Derived from the reference map by orthology, which does not show that the pathway is active here.

Genes
- Ogg1 (123871414): N-glycosylase/DNA lyase [K03660; EC 3.2.2.-, 4.2.99.18]
- Smug (123875062): single-strand selective monofunctional uracil DNA glycosylase [K10800; EC 3.2.2.-]
- Rrp1 (123865990): DNA-(apurinic or apyrimidinic site) endonuclease [K10771; EC 3.1.11.2]
- PNKP (123872578): uncharacterized protein F21D5.5 [K08073; EC 3.1.3.32, 2.7.1.78]
- gkt (123878538): probable tyrosyl-DNA phosphodiesterase [K10862; EC 3.1.4.-]
- 123869817: DNA polymerase beta-like [K02330; EC 2.7.7.7, 4.2.99.-]
- 123866192: high mobility group protein DSP1-like isoform X1 [K10802]
- Parp1 (123867162): poly [ADP-ribose] polymerase [K24070; EC 2.4.2.30]
- Parg (123869653): poly(ADP-ribose) glycohydrolase isoform X1 [K07759; EC 3.2.1.143]
- Aptx (123868435): aprataxin [K10863; EC 3.6.1.70, 3.6.1.71, 3.6.1.72]
- XRCC1 (123873398): DNA repair protein XRCC1 [K10803]
- tam (123876515): DNA polymerase subunit gamma-1, mitochondrial [K02332; EC 2.7.7.7]
- DNAlig3 (123869009): DNA ligase 3 [K10776; EC 6.5.1.1]
- PolD1 (123881017): DNA polymerase delta catalytic subunit [K02327; EC 2.7.7.7]
- PolD2 (123868261): DNA polymerase delta subunit 2 [K02328]
- PolD3 (123868667): DNA polymerase delta subunit 3 [K03504]
- DNApol-epsilon255 (123875357): DNA polymerase epsilon catalytic subunit 1 isoform X1 [K02324; EC 2.7.7.7]
- DNApol-epsilon58 (123865456): DNA polymerase epsilon subunit 2 [K02325; EC 2.7.7.7]
- Chrac-14 (123877958): DNA polymerase epsilon subunit 3 [K02326; EC 2.7.7.7]
- PolE4 (123866884): DNA polymerase epsilon subunit 4 [K03506; EC 2.7.7.7]
- Pcna (123866836): proliferating cell nuclear antigen [K04802]
- Gnf1 (123864364): replication factor C subunit 1 [K10754]
- 123864800: replication factor C subunit 4 [K10755]
- RfC4 (123876456): replication factor C subunit 2 [K10755]
- RfC38 (123870414): replication factor C subunit 3 [K10756]
- RfC3 (123872643): replication factor C subunit 5 isoform X1 [K10756]
- Fen1 (123865296): flap endonuclease 1 [K04799; EC 3.1.-.-]
- DNAlig1 (123865432): DNA ligase 1 isoform X1 [K10747; EC 6.5.1.1, 6.5.1.6, 6.5.1.7]
- 123864966: DNA-3-methyladenine glycosylase 1-like [K01246; EC 3.2.2.20]

Name of this pathway: Base excision repair - Maniola jurtina (meadow brown)
KEGG pathway mju03410
Class: Genetic Information Processing > Replication and repair
